# Cellular respiration > oxidative phosphorylation > NADH dehydrogenase complex > module P (proton translocation) > component ND4L/NQO11

Organism: Marchantia polymorpha
Source: MapMan bin assignment (MapMan store resource 538)

Genes assigned to this bin (1):
- yp_009479705.1

Identifier: 2.4.1.3.5
Parent bin: Cellular respiration > oxidative phosphorylation > NADH dehydrogenase complex > module P (proton translocation)
